Organism: Marinihelvus fidelis. Proteins placed by automatic annotation (unreviewed entries).

Sub-pathway: protoheme from protoporphyrin-IX
Step 1 of 1: protoporphyrin ferrochelatase (EC 4.98.1.1); coproporphyrin ferrochelatase (EC 4.99.1.9). Genes: hemH (F3N42_03080, A0A5N0TED8)
  heme b + 2 H(+) = protoporphyrin IX + Fe(2+) [RHEA:22584]
  Fe-coproporphyrin III + 2 H(+) = coproporphyrin III + Fe(2+) [RHEA:49572]

Not placed at a step:
Other members. Genes: F3N42_10790 (A0A5N0T779)

Pathway: protoheme biosynthesis (porphyrin-containing compound metabolism) in Marinihelvus fidelis.
